MapMan bin: Chromatin organisation > post-translational histone modification > histone lysine methylation > class-V histone methyltransferase (Suvar)
Species: Glycine max
Database: MapMan bin assignment (PLAZA 5.0)
Identifier: 12.3.3.6
Parent bin: Chromatin organisation > post-translational histone modification > histone lysine methylation

Genes assigned to this bin (13):
LOC100815492, LOC100776704, LOC100788602, LOC100808203, Glyma.19G247400, LOC100819479, LOC100809678, LOC100778335, LOC100802372, LOC100787369, LOC100786757, LOC100796495, LOC100786871
